Glyoxylate cycle in Janthinobacterium tructae

Class: Carbohydrate metabolism. Proteins placed by automatic annotation (unreviewed entries).

Sub-pathway: (S)-malate from isocitrate
Step 2 of 2: malate synthase (EC 2.3.3.9). Genes: FJQ89_07450 (A0A4Y6RBK4)
  glyoxylate + acetyl-CoA + H2O = (S)-malate + CoA + H(+) [RHEA:18181]
